Organism: Miscanthus sinensis
Source: MapMan bin assignment (PLAZA 5.0)

Membrane CF0 subcomplex (3):
Misin07G491200, Misin01G397200, Misin02G406400

Peripheral CF1 subcomplex (3):
Misin04G300200, Misin07G478200, MisinT272300

Assembly (6):
Misin01G064100, Misin02G061700, Misin03G238400, Misin04G256400, Misin05G219500, Misin06G218600

MapMan bin: Photosynthesis > photophosphorylation > ATP synthase complex
Identifier: 1.1.9
Parent bin: Photosynthesis > photophosphorylation
Child terms with annotated genes: Photosynthesis > photophosphorylation > ATP synthase complex > membrane CF0 subcomplex (3); Photosynthesis > photophosphorylation > ATP synthase complex > peripheral CF1 subcomplex (3); Photosynthesis > photophosphorylation > ATP synthase complex > assembly (6)
